GMP biosynthesis in Acaryochloris marina MBIC11017

Class: Purine metabolism. Proteins placed by automatic annotation (unreviewed entries).

Sub-pathway: GMP from XMP (L-Gln route)
Step 1 of 1: GMP synthase (glutamine-hydrolyzing) (EC 6.3.5.2). Genes: guaA (AM1_4428, B0CF08)
  XMP + L-glutamine + ATP + H2O = GMP + L-glutamate + AMP + diphosphate + 2 H(+) [RHEA:11680]
